A KEGG organism pathway
Organism: Natronomonas salina (Prokaryotes > Archaea > Methanobacteriota > Natronomonas)
Genes are placed on KEGG's reference pathway by orthology. The organism may not use every step.

[Reactions]
di-trans,poly-cis-Undecaprenyl diphosphate => di-trans,poly-cis-Undecaprenyl phosphate. di-trans,poly-cis-Undecaprenyl diphosphate + H2O <=> di-trans,poly-cis-Undecaprenyl phosphate + Orthophosphate (R05627, EC 3.6.1.27). Catalysed by undecaprenyl-diphosphatase: HWV07_17865.

The pathway described above: Teichoic acid biosynthesis - Natronomonas salina
KEGG pathway nsal00552
Class: Metabolism > Glycan biosynthesis and metabolism
